Organism: Photobacterium indicum. Proteins placed by automatic annotation (unreviewed entries).

Sub-pathway: pyridoxal 5'-phosphate from pyridoxine 5'-phosphate
Step 1 of 1: pyridoxal 5'-phosphate synthase (EC 1.4.3.5). Genes: pdxH (C9J47_00765, A0A2T3LCM9)
  pyridoxine 5'-phosphate + O2 = pyridoxal 5'-phosphate + H2O2 [RHEA:15149]
  pyridoxamine 5'-phosphate + O2 + H2O = pyridoxal 5'-phosphate + H2O2 + NH4(+) [RHEA:15817]

Pathway: pyridoxal 5'-phosphate salvage (cofactor metabolism) in Photobacterium indicum.
